Escherichia coli SCEC020007
===========================

Carbohydrate-active enzymes of this genome, by CAZy family (locus or protein name [GenBank protein]).
Taxonomy ID: 562
Lineage: cellular organisms; Bacteria; Pseudomonadati; Pseudomonadota; Gammaproteobacteria; Enterobacterales; Enterobacteriaceae; Escherichia
Glycoside Hydrolases (GH) in 48 proteins; GlycosylTransferases (GT) in 45 proteins; Carbohydrate Esterases (CE) in 6 proteins; Carbohydrate-Binding Modules (CBM) in 9 proteins

GH1
  C0634_07480 [AUN49941.1]
  C0634_06415 [AUN46413.1]
  C0634_25890 [AUN49869.1]
GH2
  C0634_13420 [AUN47671.1]
  C0634_04975 [AUN46156.1]
  C0634_20160 (LacZ) [AUN48861.1]
GH3
  C0634_16145 [AUN48141.1]
  C0634_10360 [AUN47127.1]
GH4
  C0634_12785 [AUN47552.1]
  C0634_23605 [AUN49471.1]
GH8
  C0634_02505 (fragment) [AUN45713.1]
GH13
  C0634_22915 (TreC) [AUN49347.1]
  C0634_11740 [AUN47361.1]
  C0634_14740 [AUN47905.1]
  C0634_02275 [AUN45672.1]
GH23
  C0634_22135 [AUN49219.1]
  C0634_15440 [AUN48024.1]
  C0634_08165 [AUN46721.1]
  C0634_06085 [AUN46350.1]
GH23+CBM50+CBM50
  C0634_20940 [AUN49003.1]
GH24
  C0634_15895 [AUN48096.1]
GH25
  C0634_10520 [AUN47156.1]
GH31
  C0634_25095 [AUN49733.1]
  C0634_01785 [AUN45584.1]
GH32
  C0634_01200 [AUN45474.1]
  C0634_09155 [AUN46903.1]
GH37
  C0634_02575 (TreF) [AUN45726.1]
  C0634_15420 (TreA) [AUN48020.1]
GH38
  C0634_18165 [AUN48505.1]
GH63
  C0634_04955 [AUN46152.1]
GH65
  C0634_14705 [AUN47899.1]
GH73
  C0634_16280 (FlgJ) [AUN48167.1]
GH77
  C0634_03115 [AUN45825.1]
GH102
  C0634_06985 [AUN46513.1]
GH103
  C0634_07555 [AUN46622.1]
GH186
  C0634_16450 (MdoG) [AUN50022.1]
  C0634_14280 (MdoD) [AUN47825.1]
GHnc
  C0634_02280 [AUN45673.1]
  C0634_11395 [AUN47302.1]
  C0634_00500 [AUN45360.1]
  C0634_01275 [AUN45482.1]
  C0634_06760 [AUN46475.1]
  C0634_16195 [AUN48151.1]
GT2
  C0634_20070 [AUN48845.1]
  C0634_10755 [AUN47198.1]
  C0634_10775 [AUN47202.1]
  C0634_09680 [AUN47002.1]
  C0634_16590 (PgaC) [AUN48222.1]
  C0634_16445 [AUN48199.1]
  C0634_01995 [AUN45624.1]
  C0634_02495 (BcsA) [AUN45711.1]
GT2+GT4
  C0634_19025 [AUN48654.1]
GT4
  C0634_22640 [AUN49300.1]
  C0634_19035 [AUN48656.1]
  C0634_01920 [AUN45609.1]
  C0634_19040 [AUN50041.1]
  C0634_01960 [AUN45617.1]
  C0634_01935 [AUN45612.1]
  C0634_10870 [AUN49968.1]
  C0634_10875 [AUN47217.1]
  C0634_10780 [AUN47203.1]
GT4+GT4+GT4
  C0634_10865 [AUN47216.1]
GT5
  C0634_03055 [AUN45814.1]
GT8
  C0634_01945 [AUN45614.1]
  C0634_01940 [AUN45613.1]
  C0634_01930 [AUN45611.1]
GT9
  C0634_01970 [AUN45619.1]
  C0634_01975 [AUN45620.1]
  C0634_01915 [AUN45608.1]
GT19
  C0634_21090 [AUN49026.1]
GT20
  C0634_11910 [AUN47390.1]
GT26
  C0634_25515 [AUN49805.1]
GT28
  C0634_21595 (MurG) [AUN49119.1]
GT30
  C0634_01910 [AUN45607.1]
GT35
  C0634_03060 [AUN45815.1]
  C0634_03110 [AUN45824.1]
GT51
  C0634_21265 (MrcB) [AUN49060.1]
  C0634_03235 [AUN45847.1]
  C0634_04260 [AUN46032.1]
  C0634_08365 [AUN46760.1]
GT56
  C0634_25525 [AUN49807.1]
GT73
  C0634_01955 [AUN45616.1]
GT83
  C0634_09665 [AUN46999.1]
GT119
  C0634_18660 [AUN48587.1]
  C0634_21600 [AUN49120.1]
GT120
  C0634_25520 [AUN49806.1]
GT121
  C0634_01965 [AUN45618.1]
CE4+GH153
  C0634_16585 (PgaB) [AUN48221.1]
CE8
  C0634_17940 [AUN48469.1]
CE9
  C0634_04645 (NagA) [AUN46100.1]
  C0634_18460 [AUN48555.1]
CE11
  C0634_21565 (LpxC) [AUN49113.1]
CEnc
  C0634_22505 [AUN49282.1]
CBM5+CBM5+CBM5+CBM5+CBM5+GH18
  C0634_03550 [AUN45907.1]
CBM34+GH13
  C0634_19850 [AUN48806.1]
CBM48+GH13
  C0634_03040 [AUN45811.1]
  C0634_03045 [AUN45812.1]
CBM50
  C0634_07350 [AUN46584.1]
  C0634_12110 [AUN47427.1]
  C0634_07735 [AUN46652.1]
  C0634_06605 [AUN46450.1]